# Fructose and mannose metabolism - Nestor notabilis (Kea)
KEGG pathway nnt00051
Organism: Nestor notabilis (Kea) (Eukaryotes > Animals > Birds > Psittaciformes)
The steps and any description are KEGG's general ones. This genome's genes are matched to them by orthology.
Class: Metabolism > Carbohydrate metabolism

GDP-Man biosynthesis, Man => GDP-Man (module M01015, complete in this genome):
(1) D-Mannose => D-Mannose 6-phosphate. ATP + D-Mannose <=> ADP + D-Mannose 6-phosphate (R01326, EC 2.7.1.1). Catalysed by hexokinase: 104402561, HKDC1 (104407740), HK1 (104409893), 104410516.
(2) D-Mannose 6-phosphate <=> D-Mannose 1-phosphate (R01818, EC 5.4.2.8). Catalysed by phosphomannomutase: PMM2 (104403657), PMM1 (104406591).
(3) D-Mannose 1-phosphate => GDP-mannose. GTP + D-Mannose 1-phosphate <=> Diphosphate + GDP-mannose (R00885, EC 2.7.7.13). Catalysed by mannose-1-phosphate guanylyltransferase: GMPPB (104408955), GMPPA (104412888).

GDP-L-Fuc biosynthesis, GDP-Man => GDP-L-Fuc (module M01016, complete in this genome):
(1) GDP-mannose => GDP-4-dehydro-6-deoxy-D-mannose. GDP-mannose <=> GDP-4-dehydro-6-deoxy-D-mannose + H2O (R00888, EC 4.2.1.47). Catalysed by GDPmannose 4,6-dehydratase: GMDS (104409484).
(2) GDP-4-dehydro-6-deoxy-D-mannose => GDP-L-fucose. GDP-L-fucose + NADP+ <=> GDP-4-dehydro-6-deoxy-D-mannose + NADPH + H+ (R05692, EC 1.1.1.271). Catalysed by GDP-L-fucose synthase: GFUS (104403591).

Further reactions:
  D-Fructose => D-Fructose 6-phosphate. ATP + D-Fructose <=> ADP + D-Fructose 6-phosphate (R00760, EC 2.7.1.1). Catalysed by hexokinase: 104402561, HKDC1, HK1, 104410516.
  D-Fructose 6-phosphate => D-Fructose 1,6-bisphosphate. ATP + D-Fructose 6-phosphate <=> ADP + D-Fructose 1,6-bisphosphate (R00756, EC 2.7.1.11). Catalysed by 6-phosphofructokinase 1: 104402514.
  D-Fructose 1,6-bisphosphate => D-Fructose 6-phosphate. D-Fructose 1,6-bisphosphate + H2O <=> D-Fructose 6-phosphate + Orthophosphate (R00762, EC 3.1.3.11). Catalysed by fructose-1,6-bisphosphatase I: FBP1 (104400127), FBP2 (104400541).
  D-Fructose 1,6-bisphosphate <=> D-Glyceraldehyde 3-phosphate. D-Fructose 1,6-bisphosphate <=> Glycerone phosphate + D-Glyceraldehyde 3-phosphate (R01068, EC 4.1.2.13). Catalysed by fructose-bisphosphate aldolase, class I: 104399208, ALDOB (104400638), 104413217.
  D-Glyceraldehyde 3-phosphate <=> Glycerone phosphate (R01015, EC 5.3.1.1). Catalysed by triosephosphate isomerase (TIM): TPI1 (104400523).
  beta-D-Fructose 2,6-bisphosphate => D-Fructose 6-phosphate. beta-D-Fructose 2,6-bisphosphate + H2O <=> D-Fructose 6-phosphate + Orthophosphate (R00763, EC 3.1.3.46). Catalysed by 6-phosphofructo-2-kinase / fructose-2,6-biphosphatase 3: PFKFB3 (104406244); fructose-2,6-bisphosphatase: TIGAR (104409456); 6-phosphofructo-2-kinase / fructose-2,6-biphosphatase 2: PFKFB2 (104402596); 6-phosphofructo-2-kinase / fructose-2,6-biphosphatase 4: 104410699.
  D-Fructose 1-phosphate <=> Glycerone phosphate + D-Glyceraldehyde (R02568, EC 4.1.2.13). Catalysed by fructose-bisphosphate aldolase, class I: 104399208, ALDOB, 104413217.
  beta-D-Fructose 2,6-bisphosphate => beta-D-Fructose 6-phosphate. beta-D-Fructose 2,6-bisphosphate + H2O <=> beta-D-Fructose 6-phosphate + Orthophosphate (R02731, EC 3.1.3.46). Catalysed by 6-phosphofructo-2-kinase / fructose-2,6-biphosphatase 3: PFKFB3; fructose-2,6-bisphosphatase: TIGAR.
  D-Sorbitol <=> D-Fructose. D-Sorbitol + NAD+ <=> D-Fructose + NADH + H+ (R00875, EC 1.1.1.14). Catalysed by L-iditol 2-dehydrogenase: SORD (104404841).
  D-Sorbitol <=> alpha-D-Glucose. D-Sorbitol + NADP+ <=> alpha-D-Glucose + NADPH + H+ (R01787, EC 1.1.1.21). Catalysed by aldehyde reductase: 104408372, 104410197, 104413687.
  L-Fucose 1-phosphate <=> GDP-L-fucose. GTP + L-Fucose 1-phosphate <=> Diphosphate + GDP-L-fucose (R01951, EC 2.7.7.30). Catalysed by fucose-1-phosphate guanylyltransferase: FPGT (104403747).

Modules complete in this genome:
  GDP-L-Fuc biosynthesis, GDP-Man => GDP-L-Fuc (M01016)
  GDP-Man biosynthesis, Man => GDP-Man (M01015)
